D-gluconate degradation in Oryzias melastigma

Class: Carbohydrate acid metabolism. Proteins placed by automatic annotation (unreviewed entries).

Member: gluconokinase (EC 2.7.1.12). Genes: IDNK (A0A3B3CUV8)
  D-gluconate + ATP = 6-phospho-D-gluconate + ADP + H(+) [RHEA:19433]
